Oxidative phosphorylation - Immundisolibacter cernigliae
KEGG pathway gbi00190
Organism: Immundisolibacter cernigliae (Prokaryotes > Bacteria > other Gammaproteobacteria > Immundisolibacter)
Projected from a reference pathway through KEGG orthologs, so not all of it need apply to this organism.
Class: Metabolism > Energy metabolism

Reactions
  Succinate + Quinone => Fumarate + Hydroquinone. Quinone + Succinate <=> Hydroquinone + Fumarate (R02164, EC 1.3.5.1). Catalysed by succinate dehydrogenase flavoprotein subunit: PG2T_09775; succinate dehydrogenase iron-sulfur subunit: PG2T_09780; succinate dehydrogenase cytochrome b subunit: PG2T_09765; succinate dehydrogenase membrane anchor subunit: PG2T_09770.
  Ubiquinone + NADH + H+ => Ubiquinol + NAD+. Ubiquinone + NADH + H+ + 4 H+ <=> Ubiquinol + NAD+ + 4 H+ (R11945, EC 7.1.1.2). Catalysed by NADH-quinone oxidoreductase subunit A: PG2T_03315; NADH-quinone oxidoreductase subunit B: PG2T_03310; NADH-quinone oxidoreductase subunit C: PG2T_03305; NADH-quinone oxidoreductase subunit D: PG2T_03300; NADH-quinone oxidoreductase subunit E: PG2T_03295; NADH-quinone oxidoreductase subunit F: PG2T_03290; NADH-quinone oxidoreductase subunit G: PG2T_03285; NADH-quinone oxidoreductase subunit H: PG2T_03280; NADH-quinone oxidoreductase subunit I: PG2T_03275; NADH-quinone oxidoreductase subunit J: PG2T_03270; NADH-quinone oxidoreductase subunit K: PG2T_03265; NADH-quinone oxidoreductase subunit L: PG2T_03260; NADH-quinone oxidoreductase subunit M: PG2T_03255; NADH-quinone oxidoreductase subunit N: PG2T_03250.

Other genes on the map
  PG2T_01420: ubiquinol-cytochrome c reductase iron-sulfur subunit [K00411; EC 7.1.1.8]
  PG2T_01415: cytochrome B [K00412]
  PG2T_01410: cytochrome C [K00413]
  PG2T_02795: protoheme IX farnesyltransferase [K02257; EC 2.5.1.141]
  PG2T_02820: MFS transporter [K02276; EC 7.1.1.9]
  PG2T_02830: cytochrome c oxidase subunit I [K02274; EC 7.1.1.9]
  PG2T_02835: cytochrome B559 subunit alpha [K02275; EC 7.1.1.9]
  PG2T_02825: hypothetical protein [K02258]
  PG2T_02800: cytochrome B [K02259; EC 1.17.99.9]
  PG2T_03180: cytochrome C oxidase Cbb3 [K00404; EC 7.1.1.9]
  PG2T_03175: hypothetical protein [K00405]
  PG2T_03170: cytochrome C oxidase Cbb3 [K00406]
  PG2T_12850: cytochrome D ubiquinol oxidase subunit I [K00425; EC 7.1.1.7]
  PG2T_12855: cytochrome BD ubiquinol oxidase subunit II [K00426; EC 7.1.1.7]
  PG2T_09115: hypothetical protein [K08738]
  PG2T_06085: ATP synthase subunit alpha [K02111; EC 7.1.2.2, 7.2.2.1]
  PG2T_06075: ATP synthase subunit beta [K02112; EC 7.1.2.2, 7.2.2.1]
  PG2T_06080: F0F1 ATP synthase subunit gamma [K02115]
  PG2T_06090: ATP synthase F0F1 subunit delta [K02113]
  PG2T_06070: F0F1 ATP synthase subunit epsilon [K02114]
  PG2T_06105: F0F1 ATP synthase subunit A [K02108]
  PG2T_06095: F0F1 ATP synthase subunit B [K02109]
  PG2T_06100: ATP synthase F0F1 subunit C [K02110]
  PG2T_08780: inorganic pyrophosphatase [K01507; EC 3.6.1.1]
  PG2T_08500: RNA degradosome polyphosphate kinase [K00937; EC 2.7.4.1]
  PG2T_13460: polyphosphate kinase 2 [K22468; EC 2.7.4.34]

Modules complete in this genome
  NADH:quinone oxidoreductase, prokaryotes (M00144)
  Succinate dehydrogenase, prokaryotes (M00149)
  Cytochrome bc1 complex respiratory unit (M00151)
  Cytochrome c oxidase, prokaryotes (M00155)
  F-type ATPase, prokaryotes and chloroplasts (M00157)
